Pyridoxine 5'-phosphate biosynthesis in Pseudorhizobium banfieldiae

Class: Cofactor biosynthesis. Proteins placed by automatic annotation (unreviewed entries).

Sub-pathway: pyridoxine 5'-phosphate from D-erythrose 4-phosphate
Step 4 of 5: 4-hydroxythreonine-4-phosphate dehydrogenase (EC 1.1.1.262). Genes: pdxA (NT26_1136, L0NCS1)
  4-(phosphooxy)-L-threonine + NAD(+) = 3-amino-2-oxopropyl phosphate + CO2 + NADH [RHEA:32275]
Step 5 of 5: pyridoxine 5'-phosphate synthase (EC 2.6.99.2). Genes: pdxJ (NT26_2089, L0NFF1)
  3-amino-2-oxopropyl phosphate + 1-deoxy-D-xylulose 5-phosphate = pyridoxine 5'-phosphate + phosphate + 2 H2O + H(+) [RHEA:15265]
